# Dnmt3l
Organism: Mus musculus (translated from human by orthology)
Evidence: text mining, prediction, high-throughput screens or automatic expansion of pathway diagrams; not curated as such by hand
Identifier: Q9CWR8
Protein name: Inactive DNA (cytosine-5)-methyltransferase DNMT3L

Text-mined or predicted regulation:
1. Dnmt3a (DNA (cytosine-5)-methyltransferase 3A) induces transcription of Dnmt3l [ExTRI; PMID 17965599, 18544626]
2. Dnmt3l (Inactive DNA (cytosine-5)-methyltransferase DNMT3L) induces transcription of Dnmt3l [ExTRI; PMID 18544626, 20018712]
3. Transcription factors without a cited paper, each regulates transcription of Dnmt3l: Cebpa, Ctcf, Egr1, Hnf4a, Stat1 [PAZAR, DoRothEA confidence D]